Exchange and demand reactions in Marinobacterium jannaschii DSM 6295
Subsystem of EMBL GEMs Marinobacterium jannaschii DSM 6295, a genome-scale metabolic model of Marinobacterium jannaschii DSM 6295. It holds 130 reactions.

Boundary reactions, extracellular space, both ways: H2O; H+; 2-Phosphoglycolate; D-Glycerate 2-phosphate; L-Leucine; 3 Hydroxyphenylacetic acid; 3-Methylbutanoic acid; 3-Phospho-D-glycerate; 4-Hydroxybenzaldehyde; L-Alanine; 4-Hydroxy-L-threonine; Chloride; L-alanine-D-glutamate-meso-2,6-diaminoheptanedioate-D-alanine; Acetaldehyde; Acetate; Choline; Cis-Aconitate; Phosphate; Adenosine; Inosine; Ammonium; Adenine; L-Malate; L-Asparagine; D-Alanine; L-Glutamine; Glycine; L-Serine; L-Threonine; D Arabinose; Fe3+; L-Lysine; Ornithine; L-Aspartate; Potassium; L-Proline; Cellobiose; Methanol; Butanol; Butanesulfonate; Butyrate (n-C4:0); Benzaldehyde; Benzoate; Calcium; Catechol; Choline sulfate; Citrate; Magnesium; Mn2+; Co2+; Zinc; Succinate; Formate; Cold adapted KDO(2)-lipid (A); Oxalate; CO2; Cu2+; O2; L-Cystathionine; L-Glutamate; Decanoate (n-C10:0); D-Lactate; Deoxyribose; Ethanolamine; Ethanol; H2; Fe2+; Enterochelin; Formamide; D-Fructose; Sn-Glycero-3-phosphoethanolamine; D-Galactose; D-Glucuronate; Glycine betaine; Glycerol; Guanine; Hydrogen sulfide; 3-hydroxycinnamic acid; 4-Hydroxyphenylacetate; Hypoxanthine; Hexanoate (n-C6:0); Taurine; Isocitrate; Indole 3 acetaldehyde; L-Isoleucine; KDO(2)-lipid IV(A); KDO(2)-lipid (A); L-Lactate; D-Mannose 1-phosphate; Molybdate; Undecaprenyl diphosphate; Methanesulfonate; Nitrite; Nitrate; Nitric oxide; Uridine; Oxaloacetate; Octanoate (n-C8:0); Phenylacetic acid; Propionate (n-C3:0); 1-Propanol; Phenylpropanoate; L-Prolinylglycine; Putrescine; Pyruvate; Sulfate; L-Tyrosine; L-Valine; Spermidine; Urea; D-Sorbitol; Sulfite; Sulfur; Tetrathionate; Toluene; Trehalose; Thiosulfate; Undecaprenyl phosphate; Uracil; Xanthine; Xanthosine.

Boundary reactions, cytosol, leaves the system: 2-Octaprenyl-6-hydroxyphenol; P-Cresol; 4-Hydroxy-benzyl alcohol; 5'-deoxyribose; Bis-molybdopterin guanine dinucleotide; Heme O; Lipoate (protein bound); (2R,4S)-2-methyl-2,3,3,4-tetrahydroxytetrahydrofuran; Siroheme.